Organism: Letharia columbiana. Proteins placed by automatic annotation (unreviewed entries).

Sub-pathway: CTP from UDP
Step 2 of 2: CTP synthase (glutamine hydrolyzing) (EC 6.3.4.2). Genes: HO173_004228 (A0A8H6FYX5)
  UTP + L-glutamine + ATP + H2O = CTP + L-glutamate + ADP + phosphate + 2 H(+) [RHEA:26426]

Pathway: CTP biosynthesis via de novo pathway (pyrimidine metabolism) in Letharia columbiana.
